# Nonomuraea coxensis DSM 45129

Carbohydrate-active enzymes of this genome, by CAZy family (locus or protein name [GenBank protein]).
Taxonomy ID: 1122611
Lineage: cellular organisms; Bacteria; Bacillati; Actinomycetota; Actinomycetes; Streptosporangiales; Streptosporangiaceae; Nonomuraea; Nonomuraea coxensis
Glycoside Hydrolases (GH) in 138 proteins; GlycosylTransferases (GT) in 100 proteins; Polysaccharide Lyases (PL) in 11 proteins; Carbohydrate Esterases (CE) in 21 proteins; Auxiliary Activitys (AA) in 4 proteins; Carbohydrate-Binding Modules (CBM) in 70 proteins

GH1 (5): Nocox_34770 (Bgla4) [QYC44516.1]; Nocox_26510 [QYC42902.1]; Nocox_17720 (Bglb3) [QYC41153.1]; Nocox_07570 (Bgla2) [QYC39139.1]; Nocox_10995 (Bgla3) [QYC39818.1]
GH2 (3): Nocox_30155 (CsxA) [QYC43615.1]; Nocox_18315 (LacZ) [QYC41272.1]; Nocox_16575 (Uida2) [QYC40928.1]
GH2+CBM42 (1): Nocox_03685 (Uida1) [QYC38366.1]
GH3 (8): Nocox_25685 (Bglx3) [QYC42738.1]; Nocox_06220 (Ybbd2) [QYC38871.1]; Nocox_10270 (Ybbd4) [QYC39674.1]; Nocox_04970 (Ybbd1) [QYC38621.1]; Nocox_12030 (Bglx2) [QYC40024.1]; Nocox_09740 (Ybbd3) [QYC39568.1]; Nocox_14420 (Bglb2) [QYC40500.1]; Nocox_17785 (Bglb4) [QYC41166.1]
GH3+CBM2 (1): Nocox_11995 (Bglx1) [QYC40017.1]
GH3+CBM6 (2): Nocox_05305 (Xyl3A) [QYC38688.1]; Nocox_05230 (Bglb1) [QYC38673.1]
GH4 (2): Nocox_24645 (Lich2) [QYC42532.1]; Nocox_19030 (Lich1) [QYC41415.1]
GH5 (1): Nocox_07395 [QYC39104.1]
GH5+CBM2 (1): Nocox_38655 (Mana2) [QYC45281.1]
GH6 (1): Nocox_10870 (Afsk9) [QYC39793.1]
GH6+CBM2 (1): Nocox_00785 (CelB) [QYC37793.1]
GH9+CBM3+CBM2 (1): Nocox_40635 (Celd3) [QYC45670.1]
GH10+CBM13 (1): Nocox_33070 (Xlna3) [QYC44184.1]
GH10+CBM2 (1): Nocox_27320 (Cex1) [QYC43060.1]
GH11+CBM2 (1): Nocox_24015 (Xynbs9) [QYC42406.1]
GH12+CBM2 (1): Nocox_40620 (Celd2) [QYC45667.1]
GH13 (11): Nocox_31115 (AglB) [QYC43804.1]; Nocox_32315 (Mall3) [QYC44034.1]; Nocox_24975 (MalZ) [QYC42598.1]; Nocox_35420 (Tres2) [QYC44643.1]; Nocox_35415 (Glge1) [QYC44642.1]; Nocox_24980 (Mall2) [QYC42599.1]; Nocox_38775 (Tres3) [QYC45305.1]; Nocox_07560 (TreA) [QYC39137.1]; Nocox_13635 (Mall1) [QYC40344.1]; Nocox_07880 (Tres1) [QYC39201.1]; Nocox_07740 (TreY) [QYC39173.1]
GH13+CBM25+CBM25 (1): Nocox_13565 (AmL) [QYC40330.1]
GH13+CBM41+CBM41+CBM41 (1): Nocox_13610 (AmY) [QYC40339.1]
GH15 (4): Nocox_20125 [QYC41634.1]; Nocox_26395 [QYC42880.1]; Nocox_41645 [QYC45870.1]; Nocox_11660 (CgA) (fragment) [QYC39950.1]
GH16 (1): Nocox_05240 [QYC38675.1]
GH16+CBM13 (1): Nocox_03885 (Bgla1) [QYC38405.1]
GH16+CBM6 (1): Nocox_11005 (GlcA) [QYC39820.1]
GH18 (1): Nocox_10685 (Chic1) [QYC39756.1]
GH20 (1): Nocox_39480 [QYC45443.1]
GH23 (1): Nocox_05425 [QYC38712.1]
GH25 (2): Nocox_27640 (LyC) [QYC43124.1]; Nocox_02850 (AcM) [QYC38202.1]
GH26 (1): Nocox_37475 (CelH) [QYC45048.1]
GH27+CBM13 (1): Nocox_33275 (AgaA) [QYC44225.1]
GH30 (1): Nocox_11505 (Xync1) [QYC39919.1]
GH30+CBM13 (1): Nocox_33290 (Xync2) [QYC44228.1]
GH31 (2): Nocox_26505 (Yici2) [QYC42901.1]; Nocox_05210 (Yici1) [QYC38669.1]
GH33 (1): Nocox_19560 (NedA) (fragment) [QYC41521.1]
GH35 (1): Nocox_22080 (BgA) [QYC42020.1]
GH36 (1): Nocox_25945 (RafA) [QYC42790.1]
GH38 (2): Nocox_04955 (Mngb1) [QYC38618.1]; Nocox_09040 (Mngb2) [QYC39432.1]
GH39 (3): Nocox_22255 (Xynb1) [QYC42055.1]; Nocox_34000 [QYC44367.1]; Nocox_12045 [QYC40027.1]
GH42 (4): Nocox_27230 [QYC43042.1]; Nocox_26540 [QYC42908.1]; Nocox_25690 (Bgab1) [QYC42739.1]; Nocox_26500 (Bgab2) [QYC42900.1]
GH43 (3): Nocox_24365 (fragment) [QYC42476.1]; Nocox_11350 (XsA) [QYC39888.1]; Nocox_19315 (Abn-tS) [QYC41472.1]
GH43+CBM42 (1): Nocox_16770 [QYC40967.1]
GH43+CBM6+CBM22 (1): Nocox_33280 (Xynd2) [QYC44226.1]
GH51 (2): Nocox_28075 (AbfA) [QYC43204.1]; Nocox_16775 (Abf2) [QYC40968.1]
GH51+CBM2 (1): Nocox_39545 (Celd1) [QYC45456.1]
GH51+CBM66+CBM66 (1): Nocox_31760 (fragment) [QYC43931.1]
GH53 (1): Nocox_26535 (GanB) [QYC42907.1]
GH55 (1): Nocox_40195 [QYC45582.1]
GH63 (2): Nocox_07665 [QYC39158.1]; Nocox_11265 [QYC39872.1]
GH65 (2): Nocox_16530 (TreP) [QYC40919.1]; Nocox_16360 [QYC40885.1]
GH67 (1): Nocox_23605 (AguA) [QYC42324.1]
GH71+CBMnc (1): Nocox_23945 [QYC42392.1]
GH74+CBM2 (1): Nocox_05245 [QYC38676.1]
GH77 (1): Nocox_23950 (MalQ) [QYC42393.1]
GH87 (1): Nocox_07520 [QYC39129.1]
GH92 (2): Nocox_32815 (fragment) [QYC44134.1]; Nocox_25665 [QYC42734.1]
GH95 (1): Nocox_28295 [QYC43248.1]
GH95+CBM13 (1): Nocox_33445 (Xlna6) [QYC44259.1]
GH121 (1): Nocox_11355 (Hypba1) [QYC39889.1]
GH127 (1): Nocox_38665 (Hypba3) [QYC45283.1]
GH130 (1): Nocox_20830 [QYC41774.1]
GH154 (2): Nocox_24105 [QYC42424.1]; Nocox_17975 (fragment) [QYC41204.1]
GH171 (1): Nocox_17365 [QYC41085.1]
GH178 (1): Nocox_35695 [QYC44698.1]
GH184 (2): Nocox_36580 [QYC44870.1]; Nocox_41655 [QYC45872.1]
GHnc (10): Nocox_36810 (Iap3) [QYC44916.1]; Nocox_30205 (Chia2) [QYC43625.1]; Nocox_29340 [QYC43452.1]; Nocox_26400 (fragment) [QYC42881.1]; Nocox_29335 [QYC43451.1]; Nocox_37125 [QYC44979.1]; Nocox_41690 [QYC45879.1]; Nocox_30360 (MltB) [QYC43656.1]; Nocox_24970 (fragment) [QYC42597.1]; Nocox_40505 (Cwha3) [QYC45644.1]
GT1 (7): Nocox_25580 (Oled1) [QYC42717.1]; Nocox_26450 (RebG) [QYC42891.1]; Nocox_28450 (Oled2) [QYC43279.1]; Nocox_38825 (ErycIII) [QYC45315.1]; Nocox_13400 (Noc25) [QYC40297.1]; Nocox_12835 (NovM) [QYC40185.1]; Nocox_08690 (CrtX) [QYC39362.1]
GT2 (33): Nocox_33970 (Epsh2) [QYC44361.1]; Nocox_23055 (Hyad2) [QYC42215.1]; Nocox_37515 (WfgD) [QYC45056.1]; Nocox_33305 [QYC44231.1]; Nocox_33965 [QYC44360.1]; Nocox_28350 (Epsh1) [QYC43259.1]; Nocox_37660 (Arnc5) [QYC45084.1]; Nocox_28955 [QYC43375.1]; Nocox_25015 (Epsj4) [QYC42606.1]; Nocox_28380 (Arnc4) [QYC43265.1]; Nocox_37735 [QYC45099.1]; Nocox_26245 [QYC42850.1]; Nocox_37120 (Epsj5) [QYC44978.1]; Nocox_02380 (Hyad1) [QYC38109.1]; Nocox_04715 (Arnc1) [QYC38570.1]; Nocox_13600 (Arnc3) [QYC40337.1]; Nocox_04755 (Epsj2) [QYC38578.1]; Nocox_19065 [QYC41422.1]; Nocox_04810 (Tagf1) [QYC38589.1]; Nocox_05860 [QYC38799.1]; Nocox_01410 [QYC37916.1]; Nocox_07915 (Kfoc1) [QYC39208.1]; Nocox_16440 [QYC40901.1]; Nocox_06520 [QYC38931.1]; Nocox_07920 (Kfoc2) [QYC39209.1]; Nocox_04790 (Epsj3) [QYC38585.1]; Nocox_16030 (Wbbl3) [QYC40820.1]; Nocox_03925 (Epsj1) [QYC38413.1]; Nocox_12555 (CsbB) [QYC40129.1]; Nocox_05895 (Arnc2) [QYC38806.1]; Nocox_05815 (Pgac2) [QYC38790.1]; Nocox_00665 (Gpgs1) [QYC37770.1]; Nocox_12320 (CrtQ) [QYC40082.1]
GT2+GT4 (1): Nocox_02420 (Wbbl1) [QYC38117.1]
GT4 (25): Nocox_20840 (Msha4) [QYC41776.1]; Nocox_20845 (Msha5) (fragment) [QYC41777.1]; Nocox_27555 (PimA) [QYC43107.1]; Nocox_35685 (Msha8) [QYC44696.1]; Nocox_26255 (Msha6) [QYC42852.1]; Nocox_25800 (Tage3) [QYC42761.1]; Nocox_33875 (Mgta4) [QYC44342.1]; Nocox_24220 (Tage2) [QYC42447.1]; Nocox_27035 (KanE) [QYC43006.1]; Nocox_40815 (Tage4) [QYC45706.1]; Nocox_28355 [QYC43260.1]; Nocox_28175 (GlgA) [QYC43224.1]; Nocox_32810 [QYC44133.1]; Nocox_05920 (Msha2) [QYC38811.1]; Nocox_13580 [QYC40333.1]; Nocox_01195 (KanF) [QYC37873.1]; Nocox_04805 (PglH) [QYC38588.1]; Nocox_14740 (Pimb2) [QYC40563.1]; Nocox_03700 (Msha1) [QYC38369.1]; Nocox_06525 (Tage1) [QYC38932.1]; Nocox_09140 (Mgta2) [QYC39452.1]; Nocox_16230 (Msha3) [QYC40860.1]; Nocox_05900 (Pimb1) [QYC38807.1]; Nocox_13570 [QYC40331.1]; Nocox_07685 (CotsA) [QYC39162.1]
GT9 (3): Nocox_40550 (Rfaq2) [QYC45653.1]; Nocox_26275 (RfaF) [QYC42856.1]; Nocox_26250 (Rfaq1) [QYC42851.1]
GT20 (2): Nocox_39110 (Otsa2) [QYC45372.1]; Nocox_30295 (Otsa1) [QYC43643.1]
GT26 (2): Nocox_37510 (Taga2) [QYC45055.1]; Nocox_02415 (Taga1) [QYC38116.1]
GT28 (3): Nocox_41590 (UgtP) [QYC45859.1]; Nocox_15365 (Murg1) [QYC40688.1]; Nocox_18655 (Murg2) [QYC41340.1]
GT35 (1): Nocox_35410 (MalP) [QYC44641.1]
GT39 (2): Nocox_37670 (Pmt1) [QYC45086.1]; Nocox_37680 (Pmt2) [QYC45088.1]
GT51 (6): Nocox_40605 (Pbpg1) [QYC45664.1]; Nocox_37230 (Pona3) [QYC45000.1]; Nocox_42370 (Pbpg2) [QYC46011.1]; Nocox_29405 (Pona2) [QYC43465.1]; Nocox_15515 (Pona1) [QYC40718.1]; Nocox_01565 (PbpF) [QYC37946.1]
GT81 (2): Nocox_24630 (Gpgs3) [QYC42529.1]; Nocox_07680 (Gpgs2) [QYC39161.1]
GT87 (1): Nocox_00690 [QYC37775.1]
GT119 (3): Nocox_15360 (Ftsw2) [QYC40687.1]; Nocox_31965 (MrdB) [QYC43969.1]; Nocox_00560 (Ftsw1) [QYC37750.1]
GTnc (7): Nocox_26230 [QYC42847.1]; Nocox_26445 (Msha7) [QYC42890.1]; Nocox_05970 (Wbbl2) [QYC38821.1]; Nocox_07910 [QYC39207.1]; Nocox_04775 [QYC38582.1]; Nocox_01185 (YkvP) [QYC37871.1]; Nocox_01205 [QYC37875.1]
PL1 (1): Nocox_19410 (Pel2) [QYC41491.1]
PL8 (3): Nocox_38355 (Xly2) [QYC45221.1]; Nocox_19595 (Xly1) [QYC41528.1]; Nocox_41810 (Xly4) [QYC45903.1]
PL11 (2): Nocox_25335 (YesX) [QYC42670.1]; Nocox_23295 (YesW) [QYC42262.1]
PL26 (1): Nocox_26645 [QYC42929.1]
PLnc (1): Nocox_35075 (HepC) (fragment) [QYC44574.1]
CE1+CBM13 (1): Nocox_33285 (Xlna4) [QYC44227.1]
CE1+CBM2 (2): Nocox_31875 (Cex2) [QYC43952.1]; Nocox_41430 (Cbhb2) [QYC45827.1]
CE3+CBM13 (1): Nocox_22220 (Xlna2) [QYC42048.1]
CE3+CBM2 (1): Nocox_07165 (Xynas1) [QYC39058.1]
CE4 (5): Nocox_30370 (PdaC) [QYC43658.1]; Nocox_34825 (Pgda5) [QYC44527.1]; Nocox_41595 (Pgda7) [QYC45860.1]; Nocox_02440 (Pgda1) [QYC38121.1]; Nocox_04705 (Pgda2) [QYC38568.1]
CE4+CBM2 (1): Nocox_37720 (Xynd3) [QYC45096.1]
CE4+GT2 (1): Nocox_00315 (Pgac1) [QYC37702.1]
CE7 (2): Nocox_26725 (Axea2) [QYC42944.1]; Nocox_18160 (Axea1) [QYC41241.1]
CE8+PL1 (1): Nocox_11360 (Pel1) [QYC39890.1]
CE9 (1): Nocox_04605 (NagA) [QYC38548.1]
CE12 (1): Nocox_26650 (RhgT) [QYC42930.1]
CE14 (3): Nocox_36655 (Mshb2) [QYC44885.1]; Nocox_37205 (Mca5) [QYC44995.1]; Nocox_17945 (Mca2) [QYC41198.1]
CEnc+CBM13 (1): Nocox_33440 (Xlna5) [QYC44258.1]
AA10 (2): Nocox_40220 (Gbpa3) [QYC45587.1]; Nocox_11855 (Gbpa2) [QYC39989.1]
AA10+CBM12 (1): Nocox_05945 (Gbpa1) [QYC38816.1]
AA10+CBM2 (1): Nocox_40625 (Xynas2) [QYC45668.1]
CBM2 (2): Nocox_38345 (Cex3) [QYC45219.1]; Nocox_01470 (Gdhb1) [QYC37928.1]
CBM2+GH18 (1): Nocox_09175 (ChiD) [QYC39458.1]
CBM2+GH48 (1): Nocox_40640 (Cbhb1) [QYC45671.1]
CBM2+GH6 (1): Nocox_40645 (CbhA) [QYC45672.1]
CBM4+GH6 (1): Nocox_12185 (Cela1) [QYC40055.1]
CBM4+GH9+CBM2 (1): Nocox_40450 (Cel1) [QYC45633.1]
CBM6+CBM13 (1): Nocox_33430 (XynZ) (fragment) [QYC44256.1]
CBM11+GH3 (1): Nocox_31120 (Bglx4) [QYC43805.1]
CBM12+GH18 (2): Nocox_09180 (Chia1) [QYC39459.1]; Nocox_11580 (Chic2) [QYC39934.1]
CBM13 (1): Nocox_01050 (Xlna1) [QYC37844.1]
CBM13+GH43+CBM91 (1): Nocox_33295 (Xynb2) [QYC44229.1]
CBM13+GH62 (1): Nocox_33075 (AbfB) [QYC44185.1]
CBM13+PL1 (1): Nocox_25950 (PelA) [QYC42791.1]
CBM13+PL9 (1): Nocox_17065 (PelX) [QYC41026.1]
CBM22+CBM22+GH10+CBMnc+CBM9 (1): Nocox_11365 (XynA) [QYC39891.1]
CBM25+CBM25+GH13 (1): Nocox_13560 [QYC40329.1]
CBM32+GH20 (1): Nocox_33025 [QYC44175.1]
CBM32+GH5 (1): Nocox_28680 (CelE) [QYC43320.1]
CBM35+GH39 (1): Nocox_12515 [QYC40121.1]
CBM41+CBM41+CBM41+CBM48+GH13 (1): Nocox_18285 (PulA) [QYC41266.1]
CBM48+GH13 (5): Nocox_23955 (Trez2) [QYC42394.1]; Nocox_29830 (Glgx2) [QYC43550.1]; Nocox_35435 (GlgB) [QYC44646.1]; Nocox_07745 (Trez1) [QYC39174.1]; Nocox_07735 (Glgx1) [QYC39172.1]
CBM57 (1): Nocox_18800 (BpR) [QYC41369.1]
CBM108 (1): Nocox_06265 [QYC38880.1]